Organism: Miscanthus sinensis
Source: MapMan bin assignment (PLAZA 5.0)

Genes assigned to this bin (2):
- Misin07G118400
- Misin08G119700

MapMan bin: Coenzyme metabolism > iron-sulfur cluster assembly machinery > mitochondrial ISC system > assembly phase > adrenodoxin oxidoreductase
Identifier: 7.11.2.1.6
Parent bin: Coenzyme metabolism > iron-sulfur cluster assembly machinery > mitochondrial ISC system > assembly phase
